Pathway: Bacterial secretion system - Mycoplasma cavipharyngis
KEGG pathway mcag03070
Organism: Mycoplasma cavipharyngis (Prokaryotes > Bacteria > Mycoplasmatota > Mycoplasmoides)
The steps and any description are KEGG's general ones. This genome's genes are matched to them by orthology.
Class: Environmental Information Processing > Membrane transport

Gram-negative bacteria secrete a wide range of proteins whose functions include biogenesis of organelles, such as pilli and flagella, nutrient acquisition, virulence, and efflux of drugs and other toxins. Six distinct secretion systems have been shown to mediate protein export through the inner and outer membranes of Gram-negative bacteria. These pathways are highly conserved throughout the Gram-negative bacterial species. In Gram-positive bacteria, secreted proteins are commonly translocated across the single membrane by the Sec pathway or the two-arginine (Tat) pathway.

Genes
  MCAV_06260: Protein translocase SecG subunit [K03075]
  MCAV_03380: Protein translocase subunit SecY [K03076]
  MCAV_08220: Membrane protein insertase YidC [K03217]
  MCAV_07220: Protein translocase subunit SecA [K03070; EC 7.4.2.8]
  MCAV_01640: Signal recognition particle receptor FtsY [K03110]
  MCAV_04870: Signal recognition particle protein Ffh [K03106; EC 3.6.5.4]
